Organism: Aestuariirhabdus litorea. Proteins placed by automatic annotation (unreviewed entries).

Member: apolipoprotein N-acyltransferase (EC 2.3.1.269). Genes: lnt (D0544_00175, A0A3P3VNS7)
  N-terminal S-1,2-diacyl-sn-glyceryl-L-cysteinyl-[lipoprotein] + a glycerophospholipid = N-acyl-S-1,2-diacyl-sn-glyceryl-L-cysteinyl-[lipoprotein] + a 2-acyl-sn-glycero-3-phospholipid + H(+) [RHEA:48228]

Pathway: lipoprotein biosynthesis (N-acyl transfer) (protein modification) in Aestuariirhabdus litorea.
